Glutathione metabolism in Microlunatus elymi

Class: Sulfur metabolism. Proteins placed by automatic annotation (unreviewed entries).

Member: gamma-glutamyltransferase (EC 2.3.2.2); glutathione gamma-glutamate hydrolase (EC 3.4.19.13). Genes: ggt (FOE78_15660, A0A516Q156)
  an N-terminal (5-L-glutamyl)-[peptide] + an alpha-amino acid = 5-L-glutamyl amino acid + an N-terminal L-alpha-aminoacyl-[peptide] [RHEA:23904]
  glutathione + H2O = L-cysteinylglycine + L-glutamate [RHEA:28807]
  an S-substituted glutathione + H2O = an S-substituted L-cysteinylglycine + L-glutamate [RHEA:59468]
